Organism: Malassezia pachydermatis. Proteins placed by automatic annotation (unreviewed entries).

Other members. Genes: Malapachy_3136 (A0A0M8MYZ0)

Pathway: ergosterol biosynthesis (steroid metabolism) in Malassezia pachydermatis.
